One subsystem of EMBL GEMs Asaia bogorensis NBRC 16594, a genome-scale metabolic model of Asaia bogorensis NBRC 16594: 9 reactions and 5 genes.
The model file names no subsystems; reactions are grouped by the subsystem or pathway that their identifiers have in BiGG, VMH, KEGG or MetaCyc, so a group may be only a fragment of its pathway.

1. Oxoglutarate dehydrogenase (dihydrolipoamide S-succinyltransferase), EC 2.3.1.61
   CoA + S Succinyldihydrolipoamide → Succinyl-CoA + Dihydrolipoamide  (cytosol)
   Genes: odhB

2. Fumarate reductase, EC 1.3.99.1
   2-Demethylmenaquinol 8 + Fumarate → 2-Demethylmenaquinone 8 + Succinate  (cytosol)

3. Fumarase, EC 4.2.1.2
   Fumarate + H2O ⇌ L-Malate  (cytosol)
   Genes: Asbog_RS10405

4. Malate dehydrogenase (ubiquinone 8 as acceptor)
   L-Malate + Ubiquinone-8 → Oxaloacetate + Ubiquinol-8  (cytosol)
   Genes: mqo

5. Citrate synthase, EC 2.3.3.3
   Acetyl-CoA + H2O + Oxaloacetate → Citrate + CoA + H+  (cytosol)
   Genes: Asbog_RS08220

6. Aconitase, EC 4.2.1.3
   Citrate ⇌ Isocitrate  (cytosol)
   Genes: acnA

7. Aconitase (half-reaction B, Isocitrate hydro-lyase), EC 4.2.1.3
   Cis-Aconitate + H2O ⇌ Isocitrate  (cytosol)
   Genes: acnA

8. Aconitase (half-reaction A, Citrate hydro-lyase), EC 4.2.1.3
   Citrate ⇌ Cis-Aconitate + H2O  (cytosol)
   Genes: acnA

9. Malate dehydrogenase (menaquinone 8 as acceptor)
   L-Malate + Menaquinone 8 → Menaquinol 8 + Oxaloacetate  (cytosol)
   Genes: mqo

Subsystem: Citric Acid Cycle